# Cellular respiration > glycolysis > cytosolic glycolysis > glyceraldehyde 3-phosphate dehydrogenase activities

Organism: Ananas comosus
Source: MapMan bin assignment (PLAZA 5.0)

Cellular respiration > glycolysis > cytosolic glycolysis > glyceraldehyde 3-phosphate dehydrogenase activities > NADP-dependent glyceraldehyde 3-phosphate dehydrogenase (1):
- LOC109706133 (NADP-dependent glyceraldehyde-3-phosphate dehydrogenase)

Identifier: 2.1.1.4
Parent bin: Cellular respiration > glycolysis > cytosolic glycolysis
Child terms with annotated genes: Cellular respiration > glycolysis > cytosolic glycolysis > glyceraldehyde 3-phosphate dehydrogenase activities > NADP-dependent glyceraldehyde 3-phosphate dehydrogenase (1)
